(R)-mevalonate degradation in Faecalibacter macacae

Class: Metabolic intermediate metabolism. Proteins placed by automatic annotation (unreviewed entries).

Sub-pathway: (S)-3-hydroxy-3-methylglutaryl-CoA from (R)-mevalonate
Step 1 of 1: hydroxymethylglutaryl-CoA reductase (EC 1.1.1.88). Genes: EAH69_04460 (A0A3L9MF66)
  (R)-mevalonate + 2 NAD(+) + CoA = (3S)-3-hydroxy-3-methylglutaryl-CoA + 2 NADH + 2 H(+) [RHEA:14833]
